Organism: Nocardiopsis alborubida. Proteins placed by automatic annotation (unreviewed entries).

Sub-pathway: iminoaspartate from L-aspartate (oxidase route)
Step 1 of 1: L-aspartate oxidase (EC 1.4.3.16); nicotinate-nucleotide diphosphorylase (carboxylating) (EC 2.4.2.19). Genes: HGB44_25565 (A0A7X6MH74)
  L-aspartate + O2 = iminosuccinate + H2O2 [RHEA:25876]
  nicotinate beta-D-ribonucleotide + CO2 + diphosphate = quinolinate + 5-phospho-alpha-D-ribose 1-diphosphate + 2 H(+) [RHEA:12733]

Sub-pathway: nicotinate D-ribonucleotide from nicotinate
Step 1 of 1: nicotinate phosphoribosyltransferase (EC 6.3.4.21). Genes: HGB44_31255 (A0A7X6RU93)
  5-phospho-alpha-D-ribose 1-diphosphate + nicotinate + ATP + H2O = nicotinate beta-D-ribonucleotide + ADP + phosphate + diphosphate [RHEA:36163]

Sub-pathway: deamido-NAD(+) from nicotinate D-ribonucleotide
Step 1 of 1: nicotinate-nucleotide adenylyltransferase (EC 2.7.7.18). Genes: nadD (HGB44_10945, A0A7X6MCQ6)
  nicotinate beta-D-ribonucleotide + ATP + H(+) = deamido-NAD(+) + diphosphate [RHEA:22860]

Sub-pathway: NAD(+) from deamido-NAD(+) (L-Gln route)
Step 1 of 1: NAD(+) synthase (glutamine-hydrolyzing) (EC 6.3.5.1). Genes: nadE (HGB44_31185, A0A7X6MJJ8)
  deamido-NAD(+) + L-glutamine + ATP + H2O = L-glutamate + AMP + diphosphate + NAD(+) + H(+) [RHEA:24384]

Sub-pathway: NAD(+) from deamido-NAD(+) (ammonia route)
Step 1 of 1: NAD(+) synthase (EC 6.3.1.5). Genes: nadE (HGB44_18645, A0A7X6MEA3)
  deamido-NAD(+) + NH4(+) + ATP = AMP + diphosphate + NAD(+) + H(+) [RHEA:21188]

Sub-pathway: quinolinate from L-kynurenine
Step 2 of 3: kynureninase (EC 3.7.1.3). Genes: kynU (HGB44_08145, A0A7X6RPY3)
  L-kynurenine + H2O = anthranilate + L-alanine + H(+) [RHEA:16813]
  3-hydroxy-L-kynurenine + H2O = 3-hydroxyanthranilate + L-alanine + H(+) [RHEA:25143]

Not placed at a step:
Other members. Genes: nadA (HGB44_25825, A0A7X6MHH0)

Pathway: NAD(+) biosynthesis (cofactor biosynthesis) in Nocardiopsis alborubida.
